Organism: Thellungiella parvula
Source: PlantRegMap
Method: promoter scan with the factor's binding motif, no further support

Genes with the motif in their promoter (139):
Tp1g01430, Tp1g01540, Tp1g02290, Tp1g03220, Tp1g03350, Tp1g03890, Tp1g04850, Tp1g04870, Tp1g06280, Tp1g06890, Tp1g07540, Tp1g09960, Tp1g12340, Tp1g13300, Tp1g14470, Tp1g14510, Tp1g16700, Tp1g17550, Tp1g18100, Tp1g18740, Tp1g20120, Tp1g22660, Tp1g25590, Tp1g28430, Tp1g29490,
Tp1g30310, Tp1g35080, Tp1g36030, Tp1g37340, Tp1g38270, Tp1g41750, Tp2g00340, Tp2g02340, Tp2g06230, Tp2g07320, Tp2g11640, Tp2g12600, Tp2g13070, Tp2g13890, Tp2g15360, Tp2g15470, Tp2g27290, Tp2g27770, Tp2g28550, Tp2g28900, Tp2g30610, Tp2g30760, Tp3g02110, Tp3g04390, Tp3g08640,
Tp3g10250, Tp3g10960, Tp3g11130, Tp3g11500, Tp3g11940, Tp3g12420, Tp3g13530, Tp3g14760, Tp3g16550, Tp3g18680, Tp3g20260, Tp3g24030, Tp3g24040, Tp3g31970, Tp4g03330, Tp4g03910, Tp4g04450, Tp4g04460, Tp4g05090, Tp4g09520, Tp4g10130, Tp4g11330, Tp4g13600, Tp4g17670, Tp4g19380,
Tp4g23590, Tp4g25460, Tp4g25470, Tp4g28440, Tp5g00930, Tp5g01600, Tp5g01610, Tp5g05070, Tp5g05880, Tp5g07200, Tp5g08400, Tp5g09460, Tp5g15760, Tp5g19590, Tp5g21500, Tp5g25850, Tp5g28160, Tp5g30510, Tp5g31700, Tp5g33700, Tp5g35360, Tp6g05380, Tp6g07370, Tp6g08470, Tp6g11560,
Tp6g13840, Tp6g14520, Tp6g14770, Tp6g17230, Tp6g17740, Tp6g19500, Tp6g20490, Tp6g21970, Tp6g22680, Tp6g22960, Tp6g23170, Tp6g23620, Tp6g23630, Tp6g24120, Tp6g25100, Tp6g25880, Tp6g29450, Tp6g30230, Tp6g32600, Tp6g35210, Tp6g35240, Tp6g35900, Tp6g36850, Tp6g38770, Tp6g40160,
Tp7g00180, Tp7g01710, Tp7g02760, Tp7g09210, Tp7g13440, Tp7g16860, Tp7g26880, Tp7g27870, Tp7g29430, Tp7g29480, Tp7g31950, Tp7g31980, Tp7g35590, Tp7g36780

Regulon: Tp6g28320 targets
